Organism: Rattus norvegicus (translated from human by orthology)
Evidence: text mining, prediction, high-throughput screens or automatic expansion of pathway diagrams; not curated as such by hand

Text-mined or predicted regulation:
Transcription factors without a cited paper, each regulates transcription of [this gene product]: A0A8I5ZMQ8, Esr1, Ets1, Fos, Foxa1, Foxp1, Gata2, Gata3, Hnf4a, Mitf, Runx1, Tfap2c [PAZAR, DoRothEA confidence D]; Myc [RegNetwork, TRED, DoRothEA confidence D]

Target: Nufip1
Identifier: Q641W3
Protein name: FMR1-interacting protein NUFIP1